Propanoate degradation in Actinomadura darangshiensis

Class: Organic acid metabolism. Proteins placed by automatic annotation (unreviewed entries).

Member: aconitate hydratase (EC 4.2.1.3). Genes: acnA (E1293_25160, A0A4R5B481)
  citrate = D-threo-isocitrate [RHEA:10336]
Member: 3-isopropylmalate dehydratase (EC 4.2.1.33). Genes: leuC (E1293_02065, A0A4R5BYL0)
  (2R,3S)-3-isopropylmalate = (2S)-2-isopropylmalate [RHEA:32287]
